A KEGG organism pathway
Organism: Paenibacillus sonchi (Prokaryotes > Bacteria > Bacilli > Paenibacillus)
Derived from the reference map by orthology, which does not show that the pathway is active here.

Reactions
- Glutathione => Glutathione disulfide. Hydrogen peroxide + 2 Glutathione <=> Glutathione disulfide + 2 H2O (R00274, EC 1.11.1.9). Catalysed by glutathione peroxidase: JI735_15350.
- Cys-Gly => Glycine + L-Cysteine. Cys-Gly + H2O <=> L-Cysteine + Glycine (R00899, EC 3.4.11.1). Catalysed by leucyl aminopeptidase: JI735_16120.
- R-S-Cysteinylglycine => S-Substituted L-cysteine + Glycine. R-S-Cysteinylglycine + H2O <=> S-Substituted L-cysteine + Glycine (R04951, EC 3.4.11.1). Catalysed by leucyl aminopeptidase: JI735_16120.
- NADP+ => NADPH. Isocitrate + NADP+ <=> 2-Oxoglutarate + CO2 + NADPH + H+ (R00267, EC 1.1.1.42). Catalysed by isocitrate dehydrogenase: icd (JI735_20495).
- NADP+ => NADPH. 6-Phospho-D-gluconate + NADP+ <=> D-Ribulose 5-phosphate + CO2 + NADPH + H+ (R01528, EC 1.1.1.44). Catalysed by 6-phosphogluconate dehydrogenase: gndA (JI735_13005), gnd (JI735_26740), gndA (JI735_27425).
- NADP+ => NADPH. beta-D-Glucose 6-phosphate + NADP+ <=> D-Glucono-1,5-lactone 6-phosphate + NADPH + H+ (R02736, EC 1.1.1.363, 1.1.1.49). Catalysed by glucose-6-phosphate 1-dehydrogenase: JI735_12995.

This pathway is Glutathione metabolism - Paenibacillus sonchi.
KEGG pathway pson00480
Class: Metabolism > Metabolism of other amino acids
